Protein modification > lipidation > glycophosphatidylinositol (GPI) anchor addition > GPI pre-assembly > GPI N-acetylglucosamine transferase complex > component PIG-C
Anthoceros agrestis, MapMan bin assignment (PLAZA 5.0)

Identifier: 18.3.4.1.1.2
Parent bin: Protein modification > lipidation > glycophosphatidylinositol (GPI) anchor addition > GPI pre-assembly > GPI N-acetylglucosamine transferase complex

Genes assigned to this bin (1):
- AagrBONN_evm.TU.Sc2ySwM_368.2727
